A KEGG organism pathway
Organism: Ovis aries (sheep) (Eukaryotes > Animals > Mammals > Artiodactyla)
Genes are placed on KEGG's reference pathway by orthology. The organism may not use every step.

[Interactions and regulation (reference wiring, genes placed by orthology)]
Saccharin sodium anhydrous/Acesulfame potassium (NF)/Cyclamate activates the complex of TAS1R3 + TAS1R2.
The complex of TAS1R3 + TAS1R2 activates GNAT3/GNB3/GNG13.
GNAT3/GNB3/GNG13 activates PLCB1 group (PLCB1, PLCB4, PLCB2, PLCB3) and PDE1B/PDE1A/PDE1C.
PLCB1 group activates D-myo-Inositol 1,4,5-trisphosphate.
D-myo-Inositol 1,4,5-trisphosphate activates ITPR3.
Sucrose/D-Fructose/D-Glucose activates the complex of TAS1R3 + TAS1R2.
D-Phenylalanine/D-Alanine/D-Serine activates the complex of TAS1R3 + TAS1R2.
ADCY4/ADCY6/ADCY8 activates 3',5'-Cyclic AMP.
3',5'-Cyclic AMP activates PRKACB/PRKACA.
TAS1R2 binds TAS1R3.
Calcium cation activates TRPM5.
SCN2A/SCN9A/101103874 [SCN3A] activates CALHM1.
GMP activates GRM1/GRM4 and the complex of 101116416 [TAS1R1] + TAS1R3.
The complex of 101116416 [TAS1R1] + TAS1R3 activates GNAT3/GNB3/GNG13.
IMP activates GRM1/GRM4 and the complex of 101116416 [TAS1R1] + TAS1R3.
L-Glutamate activates GRM1/GRM4 and the complex of 101116416 [TAS1R1] + TAS1R3.
101116416 [TAS1R1] binds TAS1R3.
Acetylcholine activates CHRM3.
CHRM3 indirectly activates CALHM1.
ATP activates P2RX2, P2RX3, P2RY1 and P2RY4.
Hydrochloric acid activates the complex of PKD2L1 + PKD1L3.
Citrate activates the complex of PKD2L1 + PKD1L3.
(S)-Malate activates the complex of PKD2L1 + PKD1L3.
PKD1L3 binds PKD2L1.
4-Aminobutanoate activates GABBR2/GABBR1 and GABRA3 group (GABRA3, GABRA5, GABRA6, GABRA1, GABRA2, GABRA4).
Serotonin activates HTR1A group (HTR1A, HTR1B, HTR1E, HTR1F, HTR1D).
Serotonin activates HTR3B group (HTR3B, HTR3A, 101108715 [HTR3], 101122747 [HTR3], 101123171 [HTR3]) by binding.

[Genes]
ENTPD2 (101110915): adenosinetriphosphatase [K01509; EC 3.6.1.-]
CHRM3 (443189): muscarinic acetylcholine receptor M3 isoform X1 [K04131]
HTR1A (101105852): 5-hydroxytryptamine receptor 1A [K04153]
HTR1B (101111375): 5-hydroxytryptamine receptor 1B [K04153]
HTR1E (101114783): 5-hydroxytryptamine receptor 1E [K04153]
HTR1F (101121647): 5-hydroxytryptamine receptor 1F [K04153]
HTR1D (101122172): 5-hydroxytryptamine receptor 1D [K04153]
P2RY1 (101114407): P2Y purinoceptor 1 [K04270]
P2RY4 (101123185): P2Y purinoceptor 4 [K04271]
CACNA1A (101120920): voltage-dependent P/Q-type calcium channel subunit alpha-1A isoform X1 [K04344]
PRKACB (101108785): cAMP-dependent protein kinase catalytic subunit beta isoform X1 [K04345; EC 2.7.11.11]
PRKACA (443094): cAMP-dependent protein kinase catalytic subunit alpha [K04345; EC 2.7.11.11]
GNG13 (101112183): guanine nucleotide-binding protein G(I)/G(S)/G(O) subunit gamma-13 [K04547]
GRM1 (443101): metabotropic glutamate receptor 1 isoform X1 [K04603]
GRM4 (101119427): metabotropic glutamate receptor 4 isoform X1 [K04607]
GABBR2 (101103544): gamma-aminobutyric acid type B receptor subunit 2 isoform X1 [K04615]
GABBR1 (101110007): gamma-aminobutyric acid type B receptor subunit 1 isoform X1 [K04615]
101116416: taste receptor type 1 member 1 [K04624]
TAS1R2 (101106153): taste receptor type 1 member 2 [K04625]
TAS1R3 (101104514): taste receptor type 1 member 3 [K04626]
101108715: 5-hydroxytryptamine receptor 3C-like [K04819]
HTR3B (101110267): 5-hydroxytryptamine receptor 3B isoform X1 [K04819]
HTR3A (101110536): 5-hydroxytryptamine receptor 3A [K04819]
101122747: 5-hydroxytryptamine receptor 3E [K04819]
101123171: 5-hydroxytryptamine receptor 3C [K04819]
SCNN1A (443488): amiloride-sensitive sodium channel subunit alpha isoform X1 [K04824]
SCNN1B (100170325): amiloride-sensitive sodium channel subunit beta isoform X1 [K04825]
SCNN1G (100170326): amiloride-sensitive sodium channel subunit gamma [K04827]
101120341: acid-sensing ion channel 2 [K04828]
SCN2A (101103126): sodium channel protein type 2 subunit alpha isoform X1 [K04834]
101103874: sodium channel protein type 3 subunit alpha isoform X2 [K04836]
SCN9A (101122924): sodium channel protein type 9 subunit alpha [K04841]
CACNA1C (101116562): voltage-dependent L-type calcium channel subunit alpha-1C isoform X6 [K04850]
KCNK5 (101103020): potassium channel subfamily K member 5 [K04916]
HCN4 (101117337): potassium/sodium hyperpolarization-activated cyclic nucleotide-gated channel 4 [K04957]
ITPR3 (114109674): inositol 1,4,5-trisphosphate receptor type 3 isoform X2 [K04960]
TRPM5 (101104218): transient receptor potential cation channel subfamily M member 5 isoform X1 [K04980]
PKD1L3 (101114721): polycystin-1-like protein 3 [K04989]
PKD2L1 (101111411): polycystin-2-like protein 1 [K04990]
GABRA3 (101113565): gamma-aminobutyric acid receptor subunit alpha-3 [K05175]
GABRA5 (101115159): gamma-aminobutyric acid receptor subunit alpha-5 [K05175]
GABRA6 (101117503): gamma-aminobutyric acid receptor subunit alpha-6 isoform X1 [K05175]
GABRA1 (101117759): gamma-aminobutyric acid receptor subunit alpha-1 [K05175]
GABRA2 (101121265): gamma-aminobutyric acid receptor subunit alpha-2 isoform X1 [K05175]
GABRA4 (101121776): gamma-aminobutyric acid receptor subunit alpha-4 [K05175]
P2RX2 (101116428): P2X purinoceptor 2 isoform X1 [K05216]
P2RX3 (101104779): P2X purinoceptor 3 [K05217]
PLCB1 (101103585): 1-phosphatidylinositol 4,5-bisphosphate phosphodiesterase beta-1 isoform X1 [K05858; EC 3.1.4.11]
PLCB4 (101106864): 1-phosphatidylinositol 4,5-bisphosphate phosphodiesterase beta-4 isoform X9 [K05858; EC 3.1.4.11]
PLCB2 (101113074): 1-phosphatidylinositol 4,5-bisphosphate phosphodiesterase beta-2 isoform X1 [K05858; EC 3.1.4.11]
PLCB3 (101116105): 1-phosphatidylinositol 4,5-bisphosphate phosphodiesterase beta-3 [K05858; EC 3.1.4.11]
GNB3 (101110493): guanine nucleotide-binding protein G(I)/G(S)/G(T) subunit beta-3 [K07825]
ADCY4 (101119139): adenylate cyclase type 4 isoform X1 [K08044; EC 4.6.1.1]
ADCY6 (101105735): adenylate cyclase type 6 isoform X2 [K08046; EC 4.6.1.1]
ADCY8 (101121944): adenylate cyclase type 8 isoform X1 [K08048; EC 4.6.1.1]
101102056: taste receptor type 2 [K08474]
TAS2R60 (101102305): taste receptor type 2 [K08474]
101102558: taste receptor type 2 [K08474]
TAS2R16 (101105240): taste receptor type 2 [K08474]
TAS2R3 (101109170): taste receptor type 2 [K08474]
TAS2R4 (101109439): taste receptor type 2 [K08474]
TAS2R5 (101109524): taste receptor type 2 [K08474]
TAS2R38 (101113144): taste receptor type 2 [K08474]
101114857: taste receptor type 2 [K08474]
101115110: taste receptor type 2 [K08474]
TAS2R8 (101115357): taste receptor type 2 [K08474]
TAS2R42 (101120233): taste receptor type 2 [K08474]
101120486: taste receptor type 2 [K08474]
101120742: taste receptor type 2 [K08474]
101121003: taste receptor type 2 [K08474]
101122269: taste receptor type 2 [K08474]
TAS2R7 (101122514): taste receptor type 2 [K08474]
TAS2R1 (101122889): taste receptor type 2 [K08474]
TAS2R39 (105612479): taste receptor type 2 [K08474]
TAS2R40 (105612485): taste receptor type 2 [K08474]
TAS2R9 (106991007): taste receptor type 2 [K08474]
121819387: taste receptor type 2 [K08474]
PDE1B (101118773): dual specificity calcium/calmodulin-dependent 3',5'-cyclic nucleotide phosphodiesterase 1B isoform X1 [K13755; EC 3.1.4.17]
PDE1A (101119369): dual specificity calcium/calmodulin-dependent 3',5'-cyclic nucleotide phosphodiesterase 1A isoform X3 [K13755; EC 3.1.4.17]
PDE1C (101121508): dual specificity calcium/calmodulin-dependent 3',5'-cyclic nucleotide phosphodiesterase 1C isoform X9 [K13755; EC 3.1.4.17]
GNAT3 (101115534): guanine nucleotide-binding protein G(t) subunit alpha 3 [K19729]
CALHM1 (101112364): calcium homeostasis modulator protein 1 [K19738]

The pathway described above: Taste transduction - Ovis aries (sheep)
KEGG pathway oas04742
Class: Organismal Systems > Sensory system

Five basic tastes are recognized by humans and most other animals - bitter, sweet, sour, salty and umami. In vertebrates, taste stimuli are detected by taste receptor cells (TRCs). At least three distinct cell types are found in mammalian taste buds : type I cells, type II cells, and type III cells. Type I cells express epithelial sodium channel (ENaC) and are considered to be the major mediator of perception of low salt. In type II cells, transduction of bitter, sweet and umami is mediated by a canonical PLC-beta/IP3-signaling cascade, which culminates in the opening of the TRPM5 ion channel. This produces a depolarization that may allow CALMH1 channels to open and release ATP, which serves as a neurotransmitter to activate closely associated nerve afferents expressing P2X2, P2X3 receptors and adjacent type III cells expressing P2Y4 receptors. Type II taste cells also secrete acetylcholine (ACh) that appears to stimulate muscarinic receptors, specifically M3, on the same or neighboring Type II cells. This muscarinic feedback augments taste-evoked release of ATP. In type III cells, sour taste is initiated when protons enter through apically located proton-selective ion channels: polycystic kidney disease 2-like 1 protein (PKD2L1) and polycystic kidney disease 1-like 3 protein (PKD1L3) channels. Weak acids may also activate sour cells by penetrating the cell membrane and leading to closure of resting K+ channels and membrane depolarization. Further, voltage-gated Ca2+ channels are activated and release vesicular serotonin (5-HT), norepinephrine (NE) and gamma-aminobutyric acid (GABA). 5-HT and GABA provide negative paracrine feedback onto receptor cells by activating 5-HT1A and GABAA, GABAB receptors, respectively. 5-HT also functions as a transmitter between presynaptic cells and the sensory afferent.
